EMBL GEMs Desulfovibrio oxyclinae DSM 11498: Threonine and Lysine Metabolism
Organism: Desulfovibrio oxyclinae DSM 11498
13 reactions and 12 genes.
The model file names no subsystems; reactions are grouped by the subsystem or pathway that their identifiers have in BiGG, VMH, KEGG or MetaCyc, so a group may be only a fragment of its pathway.

1. Aspartate kinase, EC 2.7.2.4
   L-Aspartate + ATP <-> 4-Phospho-L-aspartate + ADP  (cytosol)
   Genes: WP_018123593.1

2. Aspartate-semialdehyde dehydrogenase, EC 1.2.1.11
   L-Aspartate 4-semialdehyde + NADP+ + Phosphate <-> 4-Phospho-L-aspartate + H+ + NADPH  (cytosol)
   Genes: WP_018124586.1

3. L-allo-threonine dehydrogenase, EC 1.1.1.381
   L-Allo-threonine + NADP+ <-> L-2-Amino-3-oxobutanoate + H+ + NADPH  (cytosol)
   Genes: WP_018124457.1

4. Homoserine dehydrogenase (NADPH), EC 1.1.1.3
   L-Homoserine + NADP+ <-> L-Aspartate 4-semialdehyde + H+ + NADPH  (cytosol)
   Genes: WP_018125378.1

5. Dihydrodipicolinate synthase
   L-Aspartate 4-semialdehyde + Pyruvate -> 2,3-Dihydrodipicolinate + H+ + 2 H2O  (cytosol)
   Genes: WP_018123597.1

6. Dihydrodipicolinate reductase (NADPH), EC 1.3.1.26
   2,3-Dihydrodipicolinate + H+ + NADPH -> NADP+ + 2,3,4,5-Tetrahydrodipicolinate  (cytosol)
   Genes: WP_018125457.1

7. Tetrahydrodipicolinate succinylase, EC 2.3.1.117
   H2O + Succinyl-CoA + 2,3,4,5-Tetrahydrodipicolinate -> CoA + N-Succinyl-2-L-amino-6-oxoheptanedioate  (cytosol)
   Genes: WP_018124319.1

8. Succinyldiaminopimelate transaminase, EC 2.6.1.17
   2-Oxoglutarate + N-Succinyl-LL-2,6-diaminoheptanedioate <-> L-Glutamate + N-Succinyl-2-L-amino-6-oxoheptanedioate  (cytosol)
   Genes: WP_018125202.1

9. Homoserine kinase, EC 2.7.1.39
   ATP + L-Homoserine -> ADP + H+ + O-Phospho-L-homoserine  (cytosol)

10. Threonine synthase, EC 4.2.3.1
   H2O + O-Phospho-L-homoserine -> Phosphate + L-Threonine  (cytosol)
   Genes: WP_026167374.1

11. Succinyl-diaminopimelate desuccinylase, EC 3.5.1.18
   H2O + N-Succinyl-LL-2,6-diaminoheptanedioate -> LL-2,6-Diaminoheptanedioate + Succinate  (cytosol)
   Genes: WP_018123607.1

12. Diaminopimelate epimerase, EC 5.1.1.7
   LL-2,6-Diaminoheptanedioate <-> Meso-2,6-Diaminoheptanedioate  (cytosol)
   Genes: WP_018126068.1

13. Diaminopimelate decarboxylase, EC 4.1.1.20
   Meso-2,6-Diaminoheptanedioate + H+ -> CO2 + L-Lysine  (cytosol)
   Genes: WP_018125169.1